A KEGG organism pathway
Organism: Pontibacillus chungwhensis (Prokaryotes > Bacteria > Bacilli > Pontibacillus)
Derived from the reference map by orthology, which does not show that the pathway is active here.

Reactions
- 1D-myo-Inositol 3-phosphate => myo-Inositol. 1D-myo-Inositol 3-phosphate + H2O <=> myo-Inositol + Orthophosphate (R01187, EC 3.1.3.25). Catalysed by myo-inositol-1(or 4)-monophosphatase: QNI29_09220.
- Inositol 1-phosphate => myo-Inositol. Inositol 1-phosphate + H2O <=> myo-Inositol + Orthophosphate (R01185, EC 3.1.3.25). Catalysed by myo-inositol-1(or 4)-monophosphatase: QNI29_09220.
- Glycerone phosphate => D-Glyceraldehyde 3-phosphate. D-Glyceraldehyde 3-phosphate <=> Glycerone phosphate (R01015, EC 5.3.1.1). Catalysed by triosephosphate isomerase (TIM): tpiA (QNI29_17665).
- myo-Inositol 4-phosphate => myo-Inositol. myo-Inositol 4-phosphate + H2O <=> myo-Inositol + Orthophosphate (R01186, EC 3.1.3.25). Catalysed by myo-inositol-1(or 4)-monophosphatase: QNI29_09220.

The pathway described above: Inositol phosphate metabolism - Pontibacillus chungwhensis
KEGG pathway pchu00562
Class: Metabolism > Carbohydrate metabolism
